Protein processing in endoplasmic reticulum - Psilocybe cubensis (magic mushroom)
KEGG pathway pcub04141
Organism: Psilocybe cubensis (magic mushroom) (Eukaryotes > Fungi > Basidiomycetes > Agaricomycetes)
Projected from a reference pathway through KEGG orthologs, so not all of it need apply to this organism.
Only part of this genome's gene assignments is listed here.
Class: Genetic Information Processing > Folding, sorting and degradation

Genes
* JR316_0003477: putative mannosyl-oligosaccharide glucosidase [K01228; EC 3.2.1.106]
* JR316_0003854: E3 ubiquitin ligase complex SCF subunit sconC [K03094]
* JR316_0003523: Heat shock protein sks2 [K03283]
* JR316_0003820: Homospermidine synthase 1 [K03283]
* JR316_0007085: Cullin-1 [K03347]
* JR316_0006035: RING-box protein 1 [K03868; EC 2.3.2.32]
* JR316_0013262: RING-box protein 1 [K03868; EC 2.3.2.32]
* JR316_0002589: Glucosidase 2 subunit alpha [K05546; EC 3.2.1.207]
* JR316_0009072: Ubiquitin-conjugating enzyme E2 1 [K06689; EC 2.3.2.23]
* JR316_0007846: oligosaccharyl transferase stt3 subunit [K07151; EC 2.4.99.18]
* JR316_0010979: Endoplasmic reticulum chaperone BiP [K09490; EC 5.6.1.10]
* JR316_0004799: Protein disulfide-isomerase [K09580; EC 5.3.4.1]
* JR316_0005897: Protein disulfide-isomerase erp38 [K09584; EC 5.3.4.1]
* JR316_0002572: VIP36-like protein [K10082]
* JR316_0010825: Ubiquitin-conjugating enzyme E2 15 [K10575; EC 2.3.2.23]
* JR316_0007015: Ubiquitin conjugation factor E4 [K10597; EC 2.3.2.27]
* JR316_0008303: ERAD-associated E3 ubiquitin-protein ligase doa10 [K10661; EC 2.3.2.27]
* JR316_0009034: Translocation protein SEC62 [K12275]
* JR316_0004742: Dolichyl-diphosphooligosaccharide--protein glycosyltransferase subunit 1 [K12666]
* JR316_0007862: Transitional endoplasmic reticulum ATPase [K13525]
* JR316_0012124: GTPase-activating protein S13 [K14004]
* JR316_0000257: Mannosyl-oligosaccharide 1,2-alpha-mannosidase [K23741; EC 3.2.1.209]
* JR316_0001427: Mannosyl-oligosaccharide 1,2-alpha-mannosidase [K23741; EC 3.2.1.209]
